A KEGG organism pathway
Organism: Sphingobacterium zhuxiongii (Prokaryotes > Bacteria > Bacteroidota > Sphingobacterium)
The steps and any description are KEGG's general ones. This genome's genes are matched to them by orthology.

## Reactions
* CDP-choline + (FucNAc4N)1 (GalNAc)2 (Glc)1 (Rib-ol)1 (P)1 (PP-Und)1 => (Cho)1 (FucNAc4N)1 (GalNAc)2 (Glc)1 (Rib-ol)1 (P)2 (PP-Und)1. CDP-choline + G13199 <=> CMP + G13200 (R12821, EC 2.7.8.-). Catalysed by lipopolysaccharide cholinephosphotransferase: GFH32_08560.
* di-trans,poly-cis-Undecaprenyl diphosphate => di-trans,poly-cis-Undecaprenyl phosphate. di-trans,poly-cis-Undecaprenyl diphosphate + H2O <=> di-trans,poly-cis-Undecaprenyl phosphate + Orthophosphate (R05627, EC 3.6.1.27). Catalysed by undecaprenyl-diphosphatase: GFH32_09330.
* UDP-N-acetyl-D-glucosamine + di-trans,poly-cis-Undecaprenyl phosphate => N-Acetyl-alpha-D-glucosaminyl-diphospho-ditrans,octacis-undecaprenol. UDP-N-acetyl-D-glucosamine + di-trans,poly-cis-Undecaprenyl phosphate <=> N-Acetyl-alpha-D-glucosaminyl-diphospho-ditrans,octacis-undecaprenol + UMP (R12859, EC 2.7.8.33). Catalysed by UDP-GlcNAc:undecaprenyl-phosphate/decaprenyl-phosphate GlcNAc-1-phosphate transferase: GFH32_08530.

## Compounds on the reference map, across all species
UDP-N-acetyl-alpha-D-glucosamine; Choline; D-Alanine; CDP-choline; Phosphatidylglycerol; CDP-glycerol; Choline phosphate; 1,2-Diacyl-sn-glycerol; CDP-ribitol; di-trans,poly-cis-Undecaprenyl diphosphate; UDP-2-acetamido-4-dehydro-2,6-dideoxyglucose; di-trans,poly-cis-Undecaprenyl phosphate; N-Acetyl-beta-D-mannosaminyl-(1->4)-N-acetyl-alpha-D-glucosaminyl-diphospho-ditrans,octacis-undecaprenol; UDP-D-glucose; UDP-D-galactose; UDP-N-acetyl-D-glucosamine; UDP-N-acetyl-D-galactosamine; UDP-N-acetyl-D-mannosamine; beta-GlcNAc-P-undecaprenol; N-Acetyl-alpha-D-glucosaminyl-diphospho-ditrans,octacis-undecaprenol; 4-O-[(2R)-1-Glycerophospho]-N-acetyl-beta-D-mannosaminyl-(1->4)-N-acetyl-alpha-D-glucosaminyl-diphospho-ditrans,octacis-undecaprenol; PolyGroP-WTA; alpha-Glycosylated WTA; Und-PP-GlcNAc-ManNAc-GroP-RboP; PolyRboP-WTA; beta-Glycosylated WTA; (Ala)1 (Glc)1 (GlcNAc)1 (Gro)1 (ManNAc)1 (Rib-ol)2 (*)1 (P)3 (PP-Und)1; (GlcNAc)1 (Gro)2 (ManNAc)1 (P)2 (PP-Und)1; (GlcNAc)1 (Gro)2 (ManNAc)1 (Rib-ol)1 (*)1 (P)3 (PP-Und)1; alpha-O-GlcNAcylated WTA; (Ala)1 (GlcNAc)2 (Gro)2 (ManNAc)1 (Rib-ol)1 (*)1 (P)3 (PP-Und)1; beta-O-GlcNAcylated WTA; (Ala)1 (GlcNAc)2 (Gro)2 (ManNAc)1 (Rib-ol)1 (*)1 (P)3 (PP-Und)1; (GlcNAc)2 (Gro)2 (ManNAc)1 (Rib-ol)1 (*)1 (P)3 (PP-Und)1; (Ala)1 (GlcNAc)2 (Gro)2 (ManNAc)1 (Rib-ol)1 (*)1 (P)3 (PP-Und)1; (Ala)1 (Glc)1 (GlcNAc)1 (Gro)2 (ManNAc)1 (*)1 (P)2 (PP-Und)1; beta-Glc-DAG; Glc2-DAG; GroP-Glc2DAG; Polyglycerolphosphate lipoteichoic acid; (DAG)1 (Glc)2 (GlcNAc)1 (Gro)2 (*)1 (P)2; (Ala)1 (DAG)1 (Glc)2 (GlcNAc)1 (Gro)2 (*)1 (P)2; alpha-Glc-DAG; GalGlc-DAG; GroP-Gal-Glc-DAG; Polyglycerolphosphate lipoteichoic acid; Und-P-Gal; (DAG)1 (Gal)2 (Glc)1 (Gro)2 (*)1 (P)2; (Ala)1 (DAG)1 (Gal)2 (Glc)1 (Gro)2 (*)1 (P)2; UDP-AATGal; (FucNAc4N)1 (PP-Und)1; (FucNAc4N)1 (Glc)1 (PP-Und)1; (FucNAc4N)1 (Glc)1 (Rib-ol)1 (P)1 (PP-Und)1; (FucNAc4N)1 (GalNAc)1 (Glc)1 (Rib-ol)1 (P)1 (PP-Und)1; (FucNAc4N)1 (GalNAc)2 (Glc)1 (Rib-ol)1 (P)1 (PP-Und)1; (Cho)1 (FucNAc4N)1 (GalNAc)2 (Glc)1 (Rib-ol)1 (P)2 (PP-Und)1; (Cho)2 (FucNAc4N)1 (GalNAc)2 (Glc)1 (Rib-ol)1 (P)3 (PP-Und)1; (Cho)4 (FucNAc4N)2 (GalNAc)4 (Glc)2 (Rib-ol)2 (*)1 (P)6 (PP-Und)1; (Cho)4 (DAG)1 (FucNAc4N)2 (GalNAc)4 (Glc)3 (Rib-ol)2 (*)1 (P)6

This pathway is Teichoic acid biosynthesis - Sphingobacterium zhuxiongii.
KEGG pathway sphe00552
Class: Metabolism > Glycan biosynthesis and metabolism

Teichoic acids (TAs) are a class of cell surface glycopolymers found in the cell wall of Gram-positive bacteria. They are anionic polymers consisting of glycerol phosphate (GroP) or ribitol phosphate (RboP) repeat units linked by phosphodiester bonds. There are two types of teichoic acids: wall teichoic acid (WTA), which is attached to peptidoglycan by a disaccharide linkage unit, and lipoteichoic acid (LTA), which is attached to the plasma membrane by the Glc-DAG anchor. The repat units of both WTA and LTA may further be modified by glycosyl residues and/or D-alanine esters, generating structural variations.

## Related pathways
* Glycerolipid metabolism; Terpenoid backbone biosynthesis
